MapMan bin: Chromatin organisation > DNA methylation > RNA-independent DNA methylation > DNA chromomethylase (CMT)
Species: Selaginella moellendorffii
Database: MapMan bin assignment (PLAZA 5.0)
Identifier: 12.5.2.4
Parent bin: Chromatin organisation > DNA methylation > RNA-independent DNA methylation

Genes assigned to this bin (1):
- SMO143G0079
